# Aradu.4RJ0E targets

Organism: Arachis duranensis
Source: PlantRegMap
Method: promoter motif matches that lie in conserved elements or pass the FunTFBS conservation filter

Targets with a functional binding site (FunTFBS) (12):
Aradu.KYC6G, Aradu.LAA50, Aradu.X9JT0, Aradu.F7E59, Aradu.ZYN4B, Aradu.DJZ9J, Aradu.412P9, Aradu.5QJ48, Aradu.662UI, Aradu.Z0G82, Aradu.KPU9Q, Aradu.V5M4A

Targets with a motif in a conserved element (110):
Aradu.02XNW, Aradu.05VAM, Aradu.0HX8D, Aradu.0U9TT, Aradu.1K9RY, Aradu.1V1M2, Aradu.206DU, Aradu.2J2B2, Aradu.3T7HX, Aradu.46DHP, Aradu.506F3, Aradu.54JGZ, Aradu.5C49Z, Aradu.5N0BY, Aradu.60D44, Aradu.63SET, Aradu.7BI0U, Aradu.7G9P8, Aradu.7M0PQ, Aradu.7PC3U, Aradu.8BA60, Aradu.8D96M, Aradu.8IK9I, Aradu.8JT9Q, Aradu.8PH35,
Aradu.8R77K, Aradu.8Z92W, Aradu.9J7QT, Aradu.9L9XR, Aradu.9P5ZV, Aradu.A7Z3W, Aradu.ANS8T, Aradu.B21Z9, Aradu.B7XG0, Aradu.BMZ84, Aradu.CU60X, Aradu.CXJ1A, Aradu.D5C91, Aradu.D5HGS, Aradu.DPC97, Aradu.E4VZP, Aradu.E9CVQ, Aradu.EET0S, Aradu.FY805, Aradu.G3TGK, Aradu.GLM5E, Aradu.GMY4S, Aradu.H6J6H, Aradu.HCK7Q, Aradu.I8M07,
Aradu.IV2GP, Aradu.K38DA, Aradu.KKB1C, Aradu.KWH4D, Aradu.L0TFU, Aradu.L2Z5D, Aradu.L8TEZ, Aradu.LI04Q, Aradu.M33V1, Aradu.MVP6W, Aradu.N2G7A, Aradu.N3KMZ, Aradu.N49RI, Aradu.N8G7F, Aradu.NYP4Z, Aradu.P391D, Aradu.P3LVP, Aradu.P9IHD, Aradu.PD509, Aradu.PM16R, Aradu.PQ78G, Aradu.PY4IF, Aradu.Q1NTT, Aradu.Q3KFX, Aradu.Q8UAQ,
Aradu.QPT82, Aradu.R0CN0, Aradu.RED3H, Aradu.RNZ97, Aradu.RP61F, Aradu.RU466, Aradu.SH7EL, Aradu.SL08I, Aradu.SS76M, Aradu.SY4E9, Aradu.T45BF, Aradu.T8SPL, Aradu.T908D, Aradu.T98VT, Aradu.TQ9JU, Aradu.TQU1R, Aradu.U2I8E, Aradu.UB9SW, Aradu.UYR4V, Aradu.UZX8A, Aradu.V0B1P, Aradu.V78GZ, Aradu.V7KHD, Aradu.V7UXH, Aradu.V9IAF,
Aradu.W4J0C, Aradu.WH5CT, Aradu.XM6E6, Aradu.XZN3R, Aradu.Y1F2J, Aradu.YUY1S, Aradu.Z34M7, Aradu.ZE30N, Aradu.ZJQ7J, Aradu.ZPZ45
